A KEGG organism pathway
Organism: Microlunatus phosphovorus (Prokaryotes > Bacteria > Actinomycetota > Microlunatus)
The steps and any description are KEGG's general ones. This genome's genes are matched to them by orthology.

## Reaction sequence 1
(1) D-Glucose 1-phosphate => dTDP-glucose. dTTP + D-Glucose 1-phosphate <=> Diphosphate + dTDP-glucose (R02328, EC 2.7.7.24). Catalysed by glucose-1-phosphate thymidylyltransferase: rmlA (MLP_22460).
(2) dTDP-glucose => dTDP-4-oxo-6-deoxy-D-glucose. dTDP-glucose <=> dTDP-4-oxo-6-deoxy-D-glucose + H2O (R06513, EC 4.2.1.46). Catalysed by dTDP-glucose 4,6-dehydratase: rmlB (MLP_22480).
(3) dTDP-4-oxo-6-deoxy-D-glucose <=> dTDP-4-dehydro-beta-L-rhamnose (R06514, EC 5.1.3.13). Catalysed by dTDP-4-dehydrorhamnose 3,5-epimerase/reductase: rmlC_rmlD (MLP_22490).
(4) dTDP-4-dehydro-beta-L-rhamnose => dTDP-L-rhamnose. dTDP-L-rhamnose + NADP+ <=> dTDP-4-dehydro-beta-L-rhamnose + NADPH + H+ (R02777, EC 1.1.1.133). Catalysed by dTDP-4-dehydrorhamnose 3,5-epimerase/reductase: rmlC_rmlD.

Name of this pathway: Polyketide sugar unit biosynthesis - Microlunatus phosphovorus
KEGG pathway mph00523
Class: Metabolism > Metabolism of terpenoids and polyketides

## Modules complete in this genome
- dTDP-L-Rha biosynthesis, Glc-1P => dTDP-L-Rha (M00793)
